A KEGG organism pathway
Organism: Jatropha curcas (Barbados nut) (Eukaryotes > Plants > Eudicots > Spurge family)
The steps and any description are KEGG's general ones. This genome's genes are matched to them by orthology.

[Reactions]
* Phosphatidylcholine => Linoleate. Phosphatidylcholine + H2O <=> 1-Acyl-sn-glycero-3-phosphocholine + Linoleate (R07064, EC 3.1.1.4). Catalysed by secretory phospholipase A2: PLA2-ALPHA (105643933); TAG lipase / steryl ester hydrolase / phospholipase A2 / LPA acyltransferase: SDP1 (105645069).
* Linoleate => (9Z,11E)-(13S)-13-Hydroperoxyoctadeca-9,11-dienoic acid. Linoleate + Oxygen <=> (9Z,11E)-(13S)-13-Hydroperoxyoctadeca-9,11-dienoic acid (R03626, EC 1.13.11.12). Catalysed by lipoxygenase: 105628660, LOX4 (105631383), 105650485, 105650487, 105644143, LOX6 (119369051).
* Linoleate => 9(S)-HPODE. Linoleate + Oxygen <=> 9(S)-HPODE (R07057, EC 1.13.11.58). Catalysed by linoleate 9S-lipoxygenase: LOX5 (105631969), LOX1 (105647535), 105647755.

This pathway is Linoleic acid metabolism - Jatropha curcas (Barbados nut).
KEGG pathway jcu00591
Class: Metabolism > Lipid metabolism
